# RNA degradation - Candidatus Nanopusillus acidilobi
KEGG pathway naa03018
Organism: Candidatus Nanopusillus acidilobi (Prokaryotes > Archaea > Nanobdellota > Nanopusillus)
Projected from a reference pathway through KEGG orthologs, so not all of it need apply to this organism.
Only part of this genome's gene assignments is listed here.
Class: Genetic Information Processing > Folding, sorting and degradation

Genes:
- Nps_01850: enolase 1/2/3 [K01689; EC 4.2.1.11]
- Nps_03085: ribonuclease J [K12574; EC 3.1.-.-]
